Isopentenyl diphosphate biosynthesis via DXP pathway in Parageobacillus caldoxylosilyticus NBRC 107762

Class: Isoprenoid biosynthesis. Proteins placed by automatic annotation (unreviewed entries).

Sub-pathway: isopentenyl diphosphate from 1-deoxy-D-xylulose 5-phosphate
Step 1 of 6: 1-deoxy-D-xylulose-5-phosphate reductoisomerase (EC 1.1.1.267). Genes: dxr (GCA01S_005_00440, A0A023DBZ8)
  2-C-methyl-D-erythritol 4-phosphate + NADP(+) = 1-deoxy-D-xylulose 5-phosphate + NADPH + H(+) [RHEA:13717]
Step 2 of 6: 2-C-methyl-D-erythritol 4-phosphate cytidylyltransferase (EC 2.7.7.60). Genes: ispD (GCA01S_043_00640, A0A023DGR4)
  2-C-methyl-D-erythritol 4-phosphate + CTP + H(+) = 4-CDP-2-C-methyl-D-erythritol + diphosphate [RHEA:13429]
Step 3 of 6: 4-(cytidine 5'-diphospho)-2-C-methyl-D-erythritol kinase (EC 2.7.1.148). Genes: ispE (GCA01S_046_00360, A0A023DH07)
  4-CDP-2-C-methyl-D-erythritol + ATP = 4-CDP-2-C-methyl-D-erythritol 2-phosphate + ADP + H(+) [RHEA:18437]
Step 4 of 6: 2-C-methyl-D-erythritol 2,4-cyclodiphosphate synthase (EC 4.6.1.12). Genes: ispF (GCA01S_043_00630, A0A023DGP0)
  4-CDP-2-C-methyl-D-erythritol 2-phosphate = 2-C-methyl-D-erythritol 2,4-cyclic diphosphate + CMP [RHEA:23864]
Step 5 of 6: (E)-4-hydroxy-3-methylbut-2-enyl-diphosphate synthase (flavodoxin) (EC 1.17.7.3). Genes: ispG (GCA01S_001_00290, A0A023D9Q4)
  (2E)-4-hydroxy-3-methylbut-2-enyl diphosphate + oxidized [flavodoxin] + H2O + 2 H(+) = 2-C-methyl-D-erythritol 2,4-cyclic diphosphate + reduced [flavodoxin] [RHEA:43604]
Step 6 of 6: 4-hydroxy-3-methylbut-2-enyl diphosphate reductase (EC 1.17.7.4). Genes: ispH (GCA01S_001_00410, A0A023DAV6)
  dimethylallyl diphosphate + 2 oxidized [2Fe-2S]-[ferredoxin] + H2O = (2E)-4-hydroxy-3-methylbut-2-enyl diphosphate + 2 reduced [2Fe-2S]-[ferredoxin] + 2 H(+) [RHEA:24825]
  isopentenyl diphosphate + 2 oxidized [2Fe-2S]-[ferredoxin] + H2O = (2E)-4-hydroxy-3-methylbut-2-enyl diphosphate + 2 reduced [2Fe-2S]-[ferredoxin] + 2 H(+) [RHEA:24488]
